Organism: Shewanella oneidensis MR-1. Proteins placed by automatic annotation (unreviewed entries).

Sub-pathway: adenosylcobalamin from cob(II)yrinate a,c-diamide
Step 2 of 7: corrinoid adenosyltransferase (EC 2.5.1.17). Genes: cobO (SO_1039, Q8EI14)
  2 cob(II)alamin + reduced [electron-transfer flavoprotein] + 2 ATP = 2 adenosylcob(III)alamin + 2 triphosphate + oxidized [electron-transfer flavoprotein] + 3 H(+) [RHEA:28671]
  2 cob(II)yrinate a,c diamide + reduced [electron-transfer flavoprotein] + 2 ATP = 2 adenosylcob(III)yrinate a,c-diamide + 2 triphosphate + oxidized [electron-transfer flavoprotein] + 3 H(+) [RHEA:11528]
Step 5 of 7: adenosylcobinamide-phosphate guanylyltransferase (EC 2.7.7.62); adenosylcobinamide kinase (EC 2.7.1.156). Genes: cobU (SO_1037, Q8EI16)
  adenosylcob(III)inamide phosphate + GTP + H(+) = adenosylcob(III)inamide-GDP + diphosphate [RHEA:22712]
  adenosylcob(III)inamide + GTP = adenosylcob(III)inamide phosphate + GDP + H(+) [RHEA:15765]
  adenosylcob(III)inamide + ATP = adenosylcob(III)inamide phosphate + ADP + H(+) [RHEA:15769]

Not placed at a step:
Other members. Genes: cobD (SO_1321, Q8EHA8)

Pathway: adenosylcobalamin biosynthesis (cofactor biosynthesis) in Shewanella oneidensis MR-1.
